IMP biosynthesis via salvage pathway in Actinomyces graevenitzii C83

Class: Purine metabolism. Proteins placed by automatic annotation (unreviewed entries).

Sub-pathway: IMP from hypoxanthine
Step 1 of 1: hypoxanthine phosphoribosyltransferase (EC 2.4.2.8). Genes: HMPREF0045_01511 (G9PGY7)
  GMP + diphosphate = guanine + 5-phospho-alpha-D-ribose 1-diphosphate [RHEA:25424]
  IMP + diphosphate = hypoxanthine + 5-phospho-alpha-D-ribose 1-diphosphate [RHEA:17973]
